# Carbon fixation pathways in prokaryotes - Mycolicibacterium austroafricanum
KEGG pathway maus00720
Organism: Mycolicibacterium austroafricanum (Prokaryotes > Bacteria > Actinomycetota > Mycolicibacterium)
Projected from a reference pathway through KEGG orthologs, so not all of it need apply to this organism.
Only part of this genome's gene assignments is listed here.
Class: Metabolism > Energy metabolism

Carbon fixation is an important pathway for autotrophs living in various environments. Plants and cyanobacteria fix CO2 as organic compounds using solar energy mainly by the reductive pentose phosphate cycle (also called Calvin cycle, Calvin-Benson cycle, or Calvin-Benson-Bassham cycle). There are, at least, five additional carbon fixation pathways known to exist in autotrophic bacteria and archaea, which differ in reducing compounds, energy source, and oxygen sensitivity of enzymes. (i) The reductive citric acid cycle (Arnon-Buchanan cycle) is found in microaerophiles and anaerobes, such as green sulfur bacteria. In one complete turn of this cycle, four molecules of CO2 are fixed by the enzymes that are sensitive to oxygen, resulting in the production of one molecule of oxaloacetate, which is itself an intermediate of the cycle. (ii) The reductive acetyl-CoA pathway (Wood-Ljungdahl pathway) is found in strictly anaerobic bacteria and archaea (Proteobacteria, Planctomycetes, Spirochaetes, and Euryarchaeota), some of which are methane-forming. A bifunctional enzyme, carbon monoxide dehydrogenase/acetyl-CoA synthase, catalyzes the reactions from CO2 to CO and from CO2 to a methyl group, and then to generate acetyl-CoA. (iii) The 3-hydroxypropionate bicycle is found in some green non-sulphur bacteria of the family Chloroflexaceae. In one complete turn of this bicycle, three molecules of bicarbonate are converted into one molecule of pyruvate. In addition, this bicycle provides the secondary benefit of useful intermediates for biosynthesis: acetyl-CoA, glyoxylate, and succinyl-CoA. (iv) The hydroxypropionate-hydroxybutyrate cycle is found in aerobic Crenarchaeota, Acidianus, Metallosphaera, and Sulfolobales. Some of the intermediates and the carboxylation reactions are the same as in the 3-hydroxypropionate bicycle. One complete turn of this cycle generates two molecules of acetyl-CoA, one of which is reutilized in the the cycle and the other is removed for cell material biosynthesis. (v) The dicarboxylate-hydroxybutyrate cycle was named after its intermediates: succinate (a kind of dicarboxylate) and hydroxybutyrate. This cycle has been found only in Ignicoccus hospitals, a strictly anaerobic hyperthermophilic archaea. Recent genome study suggests that this cycle may exist in Desulfurococcales (to which Ignicoccus belongs) and Thermoproteales (a taxon close to the origin of archaea). The first half of the cycle, from acetyl-CoA to succinate-CoA, corresponds to the reductive citric acid cycle and the latter half of the cycle, from succinate-CoA to two molecules of acetyl-CoA, corresponds to the hydroxypropionate-hydroxybutyrate cycle.

## Phosphate acetyltransferase-acetate kinase pathway, acetyl-CoA => acetate (module M00579, complete in this genome)
Step 1: Acetyl-CoA <=> Acetyl phosphate. Acetyl-CoA + Orthophosphate <=> CoA + Acetyl phosphate (R00230, EC 2.3.1.8). Catalysed by phosphate acetyltransferase: pta (JN090_02345).
Step 2: Acetyl phosphate <=> Acetate. ATP + Acetate <=> ADP + Acetyl phosphate (R00315, EC 2.7.2.1). Catalysed by acetate kinase: JN090_02350.

## Reductive citrate cycle (Arnon-Buchanan cycle) (module M00173, partly present)
Step 1: Acetyl-CoA => Pyruvate. 2 Reduced ferredoxin + Acetyl-CoA + CO2 + 2 H+ <=> 2 Oxidized ferredoxin + Pyruvate + CoA (R01196, EC 1.2.7.1, 1.2.7.11). Catalysed by 2-oxoglutarate/2-oxoacid ferredoxin oxidoreductase subunit alpha: JN090_16675; 2-oxoglutarate/2-oxoacid ferredoxin oxidoreductase subunit beta: JN090_16680; pyruvate-ferredoxin/flavodoxin oxidoreductase: nifJ (JN090_20020). Alternatively: Pyruvate + CoA + Oxidized flavodoxin <=> Acetyl-CoA + CO2 + Reduced flavodoxin (R10866, EC 1.2.8.1). Catalysed by pyruvate-ferredoxin/flavodoxin oxidoreductase: nifJ.
Step 2: Pyruvate => Phosphoenolpyruvate. ATP + Pyruvate + H2O <=> AMP + Phosphoenolpyruvate + Orthophosphate (R00199, EC 2.7.9.2). Catalysed by pyruvate, water dikinase: ppsA (JN090_20005).
Step 3: Phosphoenolpyruvate => Oxaloacetate. Orthophosphate + Oxaloacetate <=> H2O + Phosphoenolpyruvate + CO2 (R00345, EC 4.1.1.31). Catalysed by phosphoenolpyruvate carboxylase: ppc (JN090_12655).
Alternative to steps 2-3: Pyruvate => Oxaloacetate. ATP + Pyruvate + HCO3- <=> ADP + Orthophosphate + Oxaloacetate (R00344, EC 6.4.1.1). Catalysed by pyruvate carboxylase: JN090_09770.
Step 4: Oxaloacetate => (S)-Malate. (S)-Malate + NAD+ <=> Oxaloacetate + NADH + H+ (R00342, EC 1.1.1.37). Catalysed by malate dehydrogenase: JN090_14615.
Step 5: (S)-Malate <=> Fumarate. (S)-Malate <=> Fumarate + H2O (R01082, EC 4.2.1.2). Catalysed by fumarate hydratase, class II: JN090_22585.
Step 6: Fumarate <=> Succinate. Quinone + Succinate <=> Hydroquinone + Fumarate (R02164, EC 1.3.5.1). Catalysed by succinate dehydrogenase flavoprotein subunit: JN090_06850, JN090_18515; succinate dehydrogenase iron-sulfur subunit: JN090_06845, JN090_18520; succinate dehydrogenase cytochrome b subunit: sdhC (JN090_06860); succinate dehydrogenase membrane anchor subunit: JN090_06855.
Step 7: Succinate => Succinyl-CoA. ATP + Succinate + CoA <=> ADP + Orthophosphate + Succinyl-CoA (R00405, EC 6.2.1.5). Catalysed by succinyl-CoA synthetase alpha subunit: sucD (JN090_24115); succinyl-CoA synthetase beta subunit: sucC (JN090_24120).
Step 8: Succinyl-CoA => 2-Oxoglutarate. 2 Reduced ferredoxin + Succinyl-CoA + CO2 + 2 H+ <=> 2 Oxidized ferredoxin + 2-Oxoglutarate + CoA (R01197, EC 1.2.7.11, 1.2.7.3). Catalysed by 2-oxoglutarate/2-oxoacid ferredoxin oxidoreductase subunit alpha: JN090_16675; 2-oxoglutarate/2-oxoacid ferredoxin oxidoreductase subunit beta: JN090_16680.
Step 9: 2-Oxoglutarate => Isocitrate. Isocitrate + NADP+ <=> 2-Oxoglutarate + CO2 + NADPH + H+ (R00267, EC 1.1.1.42). Catalysed by isocitrate dehydrogenase: JN090_15345.
Step 10: Isocitrate => cis-Aconitate. Isocitrate <=> cis-Aconitate + H2O (R01900, EC 4.2.1.3). Catalysed by aconitate hydratase A / 2-methylisocitrate dehydratase: acnA (JN090_12845).
Step 11: cis-Aconitate => Citrate. Citrate <=> cis-Aconitate + H2O (R01325, EC 4.2.1.3). Catalysed by aconitate hydratase A / 2-methylisocitrate dehydratase: acnA.
Step 12: Citrate => (3S)-Citryl-CoA. Reaction R01322.
Step 13: (3S)-Citryl-CoA => Oxaloacetate + Acetyl-CoA. Reaction R00354.

## Further reactions
(S)-Methylmalonyl-CoA => (R)-Methylmalonyl-CoA. (R)-Methylmalonyl-CoA <=> (S)-Methylmalonyl-CoA (R02765, EC 5.1.99.1). Catalysed by methylmalonyl-CoA/ethylmalonyl-CoA epimerase: mce (JN090_21025).
(R)-Methylmalonyl-CoA <=> Succinyl-CoA (R00833, EC 5.4.99.2). Catalysed by methylmalonyl-CoA mutase: mutA (JN090_12930), scpA (JN090_12935).
Acetoacetyl-CoA => Acetyl-CoA. 2 Acetyl-CoA <=> CoA + Acetoacetyl-CoA (R00238, EC 2.3.1.9). Catalysed by acetyl-CoA C-acetyltransferase: JN090_08865, JN090_18640.
Acetate => Acetyl-CoA. ATP + Acetate + CoA <=> AMP + Diphosphate + Acetyl-CoA (R00235, EC 6.2.1.1). Catalysed by acetyl-CoA synthetase: acsA (JN090_05780), JN090_06730, acs (JN090_27110).

## Modules complete in this genome
Phosphate acetyltransferase-acetate kinase pathway, acetyl-CoA => acetate (M00579)
